Betaine biosynthesis via choline pathway in Apostasia shenzhenica

Class: Amine and polyamine biosynthesis. Proteins placed by automatic annotation (unreviewed entries).

Sub-pathway: betaine aldehyde from choline (monooxygenase route)
Step 1 of 1: choline monooxygenase (EC 1.14.15.7). Genes: AXF42_Ash017316 (A0A2I0BDB7)
  choline + 2 reduced [2Fe-2S]-[ferredoxin] + O2 + 2 H(+) = betaine aldehyde hydrate + 2 oxidized [2Fe-2S]-[ferredoxin] + H2O [RHEA:17769]
